Sstr3
Organism: Mus musculus (translated from human by orthology)
Identifier: P30935
Protein name: Somatostatin receptor type 3

Regulation collected from pathway and interaction resources:
Sst (Somatostatin) activates Sstr3 [CellCall, CellChatDB, CellPhoneDB, CellTalkDB, EMBRACE, Fantom5, Guide2Pharma, HPMR, HPRD, Ramilowski2015, STRING, Wang, connectomeDB2020, iTALK, scConnect; PMID 10598788, 11520208, 1337145, 15333679, 7988476, 8097479, 8769372, 9600011, 9650799, 9724791, 9784130]
Cort (Cortistatin) activates Sstr3 [CellChatDB, CellPhoneDB, CellTalkDB, EMBRACE, Fantom5, Guide2Pharma, HPMR, HPRD, Ramilowski2015, STRING, Wang, connectomeDB2020, iTALK, scConnect; PMID 10598788, 15333679, 9125122, 9205124, 9650799]
Binding partners, no direction known: Mpdz [DOMINO, Lit-BM-17, SPIKE; PMID 19071123]; Tp53 [HPRD, SPIKE; PMID 8961277, 16713569]